A KEGG organism pathway
Organism: Candidatus Pantoea soli (Prokaryotes > Bacteria > Enterobacteria > Pantoea)
Derived from the reference map by orthology, which does not show that the pathway is active here.

Reactions:
  1-Hydroxymethylnaphthalene => 1-Naphthaldehyde. 1-Hydroxymethylnaphthalene + NAD+ <=> 1-Naphthaldehyde + NADH + H+ (R06917, EC 1.1.1.1). Catalysed by S-(hydroxymethyl)glutathione dehydrogenase / alcohol dehydrogenase: D8B20_11345; acetaldehyde dehydrogenase / alcohol dehydrogenase: D8B20_09305; alcohol dehydrogenase, propanol-preferring: adhP (D8B20_04515).
  (2-Naphthyl)methanol => 2-Naphthaldehyde. (2-Naphthyl)methanol + NAD+ <=> 2-Naphthaldehyde + NADH + H+ (R06927, EC 1.1.1.1). Catalysed by S-(hydroxymethyl)glutathione dehydrogenase / alcohol dehydrogenase: D8B20_11345; acetaldehyde dehydrogenase / alcohol dehydrogenase: D8B20_09305; alcohol dehydrogenase, propanol-preferring: adhP.

The pathway described above: Naphthalene degradation - Candidatus Pantoea soli
KEGG pathway pdis00626
Class: Metabolism > Xenobiotics biodegradation and metabolism
